A KEGG organism pathway
Organism: Opitutaceae bacterium TAV5 (Prokaryotes > Bacteria > Verrucomicrobiota > unclassified Opitutaceae)
Genes are placed on KEGG's reference pathway by orthology. The organism may not use every step.

Reactions:
* Catechol => 2-Hydroxymuconate semialdehyde. Catechol + Oxygen <=> 2-Hydroxymuconate semialdehyde (R00816, EC 1.13.11.2). Catalysed by catechol 2,3-dioxygenase: OPIT5_22745.
* 2-Carboxy-2,5-dihydro-5-oxofuran-2-acetate <=> 2-Oxo-2,3-dihydrofuran-5-acetate. 2-Carboxy-2,5-dihydro-5-oxofuran-2-acetate <=> 2-Oxo-2,3-dihydrofuran-5-acetate + CO2 (R03470, EC 4.1.1.44). Catalysed by 4-carboxymuconolactone decarboxylase: OPIT5_29075.
* Glutaconyl-1-CoA => Crotonoyl-CoA. Glutaconyl-1-CoA <=> Crotonoyl-CoA + CO2 (R03028, EC 1.3.8.6, 7.2.4.5). Catalysed by carboxybiotin decarboxylase: OPIT5_02010, OPIT5_02470; glutaconyl-CoA/methylmalonyl-CoA decarboxylase subunit gamma: OPIT5_02480.
* 3-Sulfocatechol => 2-Hydroxymuconate. 3-Sulfocatechol + Oxygen + H2O <=> 2-Hydroxymuconate + Sulfite (R07795, EC 1.13.11.2). Catalysed by catechol 2,3-dioxygenase: OPIT5_22745.

The pathway described above: Benzoate degradation - Opitutaceae bacterium TAV5
KEGG pathway obt00362
Class: Metabolism > Xenobiotics biodegradation and metabolism
